Organism: Zea mays Oh43
Source: MaizeGDB_E2P2_Oh43 E2P2 pathway table (computationally predicted pathway/genome database)

Steps:
1. D-glucopyranose 6-phosphate => 1D-myo-inositol 3-monophosphate (EC 5.5.1.4)
   enzyme: inositol-3-phosphate synthase, encoded by Zm00039ab008620, Zm00039ab028260, Zm00039ab061550, Zm00039ab077870, Zm00039ab228750, Zm00039ab256750, Zm00039ab353530, Zm00039ab385950, Zm00039ab409300
2. 1D-myo-inositol 3-monophosphate + H2O => myo-inositol + phosphate (EC 3.1.3.25)
   enzyme: inositol-phosphate phosphatase, encoded by Zm00039ab049860, Zm00039ab212100, Zm00039ab340390

Genes (12): Zm00039ab008620, Zm00039ab028260, Zm00039ab061550, Zm00039ab077870, Zm00039ab228750, Zm00039ab256750, Zm00039ab353530, Zm00039ab385950, Zm00039ab409300, Zm00039ab049860, Zm00039ab212100, Zm00039ab340390

Pathway name: myo-inositol biosynthesis

Identifier: PWY-2301
Pathway class: Cyclitol Biosynthesis
Evidence in the reference record: computational

Summary (from the reference record of this pathway):
Inositol is the generic name for 1,2,3,4,5,6-cyclohexanehexol. Epimerization of the six hydroxyl groups results in nine stereoisomers. myo-Inositol is the physiologically most common tereoisomer and is abundantly (but not universally) distributed throughout much of the biological system. myo-Inositol is an essential polyol in eukaryotes, where its phospholipid derivative phosphatidylinositol (PI) is an important constituent of phospholipid membranes. PI is also cleaved by phospholipase C to generate inositol phosphate (IP) and diacyglycerol, both of which are central cell signalling molecules. In prokaryotes inositol is not as widely spread as in eukaryotes. While it is commonly found in archaebacteria, where its derivatives serve an important role in osmotic protection at high temperatures [PMID 12220406], it is absent (or present in very low amounts) from most eubacteria, with the exception of the Actinomycetales group, which includes the streptomycetes, corynebacteria and mycobacteria. In these organisms a phosphorylated inositol is an intermediate in the synthesis of a major thiol called mycothiol [PMID 11544359]. Mycothiol is important in maintaining the redox balance in the cell, in protection from oxidative stress, and in cysteine storage. In addition, the corynebacteria and mycobacteria produce several cell wall lipoglycans from PI. In these compounds the lipid moieties which are attached to the PI act as anchors in the cell envelope. PI-containing molecules have been shown to be essential for growth of the fast-growing species Mycobacterium smegmatis, as mutants lacking PI synthase are not viable [PMID 10889206]. In most other eubacteria inositol compounds (small soluble molecules or lipids) are undetected or represent very minor components. Earlier work found that various strains of Escherichia coli, Salmonella enterica enterica serovar Typhimurium and Pseudomonas sp. did not contain any PI [PMID 4552305, 844323]. Later work discovered readily measurable amounts of PI and PI synthase in Pseudomonas syringae, Pantoea agglomerans, and Ice+ strains of Escherichia coli (these are strains that promote ice-nucleation) [PMID 1848220]. However, phosphatidylinositol in these Escherichia coli strains represents less than 0.01% of total phospholipid in the cells [PMID 1848220]. In all myo-inositol-producing organisms studied to date myo-inositol is produced via dephosphorylation of L-myo-inositol 1-phosphate, which is generated from glucose 6-phosphate in a rate-limiting step by L-myo-inositol 1-phosphate synthase (MIPS).
